# Inositol phosphate metabolism - Conchiformibius kuhniae
KEGG pathway ckh00562
Organism: Conchiformibius kuhniae (Prokaryotes > Bacteria > Betaproteobacteria > Conchiformibius)
The steps and any description are KEGG's general ones. This genome's genes are matched to them by orthology.
Class: Metabolism > Carbohydrate metabolism

Reactions:
* 1D-myo-Inositol 3-phosphate => myo-Inositol. 1D-myo-Inositol 3-phosphate + H2O <=> myo-Inositol + Orthophosphate (R01187, EC 3.1.3.25). Catalysed by myo-inositol-1(or 4)-monophosphatase: LVJ77_02105, LVJ77_05080.
* Inositol 1-phosphate => myo-Inositol. Inositol 1-phosphate + H2O <=> myo-Inositol + Orthophosphate (R01185, EC 3.1.3.25). Catalysed by myo-inositol-1(or 4)-monophosphatase: LVJ77_02105, LVJ77_05080.
* myo-Inositol 4-phosphate => myo-Inositol. myo-Inositol 4-phosphate + H2O <=> myo-Inositol + Orthophosphate (R01186, EC 3.1.3.25). Catalysed by myo-inositol-1(or 4)-monophosphatase: LVJ77_02105, LVJ77_05080.
